Organism: Celeribacter baekdonensis B30. Proteins placed by automatic annotation (unreviewed entries).

Sub-pathway: cob(II)yrinate a,c-diamide from precorrin-2 (aerobic route)
Step 9 of 10: hydrogenobyrinic acid a,c-diamide synthase (glutamine-hydrolyzing) (EC 6.3.5.9). Genes: cobB (B30_06106, K2IQN0)
  hydrogenobyrinate + 2 L-glutamine + 2 ATP + 2 H2O = hydrogenobyrinate a,c-diamide + 2 L-glutamate + 2 ADP + 2 phosphate + 2 H(+) [RHEA:12544]

Sub-pathway: cob(II)yrinate a,c-diamide from sirohydrochlorin (anaerobic route)
Step 6 of 10: cobalt-precorrin-5B (C(1))-methyltransferase (EC 2.1.1.195). Genes: cbiD (B30_06096, K2JPX6)
  Co-precorrin-5B + S-adenosyl-L-methionine = Co-precorrin-6A + S-adenosyl-L-homocysteine [RHEA:26285]

Sub-pathway: adenosylcobalamin from cob(II)yrinate a,c-diamide
Step 2 of 7: corrinoid adenosyltransferase (EC 2.5.1.17). Genes: B30_21065 (K2IX79)
  2 cob(II)yrinate a,c diamide + reduced [electron-transfer flavoprotein] + 2 ATP = 2 adenosylcob(III)yrinate a,c-diamide + 2 triphosphate + oxidized [electron-transfer flavoprotein] + 3 H(+) [RHEA:11528]
  2 cob(II)alamin + reduced [electron-transfer flavoprotein] + 2 ATP = 2 adenosylcob(III)alamin + 2 triphosphate + oxidized [electron-transfer flavoprotein] + 3 H(+) [RHEA:28671]
Step 2 of 7: corrinoid adenosyltransferase (EC 2.5.1.17). Genes: B30_00315 (K2JG54)
  2 cob(II)alamin + reduced [electron-transfer flavoprotein] + 2 ATP = 2 adenosylcob(III)alamin + 2 triphosphate + oxidized [electron-transfer flavoprotein] + 3 H(+) [RHEA:28671]
  2 cob(II)yrinate a,c diamide + reduced [electron-transfer flavoprotein] + 2 ATP = 2 adenosylcob(III)yrinate a,c-diamide + 2 triphosphate + oxidized [electron-transfer flavoprotein] + 3 H(+) [RHEA:11528]
Step 5 of 7: adenosylcobinamide-phosphate guanylyltransferase (EC 2.7.7.62); adenosylcobinamide kinase (EC 2.7.1.156). Genes: B30_16758 (K2J1J8)
  adenosylcob(III)inamide phosphate + GTP + H(+) = adenosylcob(III)inamide-GDP + diphosphate [RHEA:22712]
  adenosylcob(III)inamide + ATP = adenosylcob(III)inamide phosphate + ADP + H(+) [RHEA:15769]
  adenosylcob(III)inamide + GTP = adenosylcob(III)inamide phosphate + GDP + H(+) [RHEA:15765]
Step 7 of 7: adenosylcobinamide-GDP ribazoletransferase (EC 2.7.8.26). Genes: cobS (B30_13704, K2III0)
  alpha-ribazole + adenosylcob(III)inamide-GDP = adenosylcob(III)alamin + GMP + H(+) [RHEA:16049]
  alpha-ribazole 5'-phosphate + adenosylcob(III)inamide-GDP = adenosylcob(III)alamin 5'-phosphate + GMP + H(+) [RHEA:23560]

Not placed at a step:
Other members. Genes: B30_00205 (K2IUT0), cobD (B30_00255, K2IUU0), B30_06091 (K2JBN2), cobQ (B30_05422, K2JFV7), B30_00215 (K2JG25), B30_00210 (K2JHZ1), B30_00220 (K2JUT7)

Pathway: adenosylcobalamin biosynthesis (cofactor biosynthesis) in Celeribacter baekdonensis B30.
